MapMan bin: Protein modification > phosphorylation > CMGC protein kinase superfamily > CK-II protein kinase heterodimer > regulatory subunit beta
Species: Allium sativum
Database: MapMan bin assignment (PLAZA 5.0)
Identifier: 18.4.3.9.2
Parent bin: Protein modification > phosphorylation > CMGC protein kinase superfamily > CK-II protein kinase heterodimer

Genes assigned to this bin (7):
Asa4G05015, Asa6G03189, Asa5G04091, Asa5G00608, Asa5G04550, Asa6G04347, Asa7G01872
